Peptidyl-diphthamide biosynthesis in Molossus molossus

Class: Protein modification. Proteins placed by automatic annotation (unreviewed entries).

Member: diphthine--ammonia ligase (EC 6.3.1.14). Genes: HJG59_004100 (A0A7J8JSM3)
  diphthine-[translation elongation factor 2] + NH4(+) + ATP = diphthamide-[translation elongation factor 2] + AMP + diphosphate + H(+) [RHEA:19753]
Member: 2-(3-amino-3-carboxypropyl)histidine synthase (EC 2.5.1.108). Genes: HJG59_004096 (A0A7J8CX42)
  L-histidyl-[translation elongation factor 2] + S-adenosyl-L-methionine = 2-[(3S)-amino-3-carboxypropyl]-L-histidyl-[translation elongation factor 2] + S-methyl-5'-thioadenosine + H(+) [RHEA:36783]
Member: diphthine methyl ester synthase (EC 2.1.1.314). Genes: HJG59_004099 (A0A7J8CQF3)
  2-[(3S)-amino-3-carboxypropyl]-L-histidyl-[translation elongation factor 2] + 4 S-adenosyl-L-methionine = diphthine methyl ester-[translation elongation factor 2] + 4 S-adenosyl-L-homocysteine + 3 H(+) [RHEA:42652]
Other members. Genes: HJG59_004097 (A0A7J8F7A9)
